Organism: Rhodovulum strictum. Proteins placed by automatic annotation (unreviewed entries).

Sub-pathway: alpha-ribazole from 5,6-dimethylbenzimidazole
Step 1 of 2: nicotinate-nucleotide--dimethylbenzimidazole phosphoribosyltransferase (EC 2.4.2.21). Genes: cobT (GH815_10500, A0A844BKE8)
  5,6-dimethylbenzimidazole + nicotinate beta-D-ribonucleotide = alpha-ribazole 5'-phosphate + nicotinate + H(+) [RHEA:11196]

Pathway: alpha-ribazole biosynthesis (nucleoside biosynthesis) in Rhodovulum strictum.
